A KEGG organism pathway
Organism: Pelagerythrobacter marensis (Prokaryotes > Bacteria > Alphaproteobacteria > Pelagerythrobacter)
Projected from a reference pathway through KEGG orthologs, so not all of it need apply to this organism.

[Reaction sequence 1]
(1) Pantothenate => D-4'-Phosphopantothenate. ATP + Pantothenate <=> ADP + D-4'-Phosphopantothenate (R03018, EC 2.7.1.33). Catalysed by type III pantothenate kinase: AM2010_1292.
(2) D-4'-Phosphopantothenate => (R)-4'-Phosphopantothenoyl-L-cysteine. CTP + D-4'-Phosphopantothenate + L-Cysteine <=> CMP + Diphosphate + (R)-4'-Phosphopantothenoyl-L-cysteine (R04231, EC 6.3.2.5). Catalysed by phosphopantothenoylcysteine decarboxylase / phosphopantothenate---cysteine ligase: AM2010_2695.
(3) (R)-4'-Phosphopantothenoyl-L-cysteine => Pantetheine 4'-phosphate. (R)-4'-Phosphopantothenoyl-L-cysteine <=> Pantetheine 4'-phosphate + CO2 (R03269, EC 4.1.1.36). Catalysed by phosphopantothenoylcysteine decarboxylase / phosphopantothenate---cysteine ligase: AM2010_2695.
(4) Pantetheine 4'-phosphate <=> Dephospho-CoA. ATP + Pantetheine 4'-phosphate <=> Diphosphate + Dephospho-CoA (R03035, EC 2.7.7.3). Catalysed by pantetheine-phosphate adenylyltransferase: AM2010_813.
(5) Dephospho-CoA => CoA. ATP + Dephospho-CoA <=> ADP + CoA (R00130, EC 2.7.1.24). Catalysed by dephospho-CoA kinase: AM2010_2250.

[Reaction sequence 2 (genes listed for only part of it)]
(1) L-Valine <=> 3-Methyl-2-oxobutanoic acid. L-Valine + 2-Oxoglutarate <=> 3-Methyl-2-oxobutanoic acid + L-Glutamate (R01214, EC 2.6.1.42). Catalysed by branched-chain amino acid aminotransferase: AM2010_479.
(2) 3-Methyl-2-oxobutanoic acid => 2-Dehydropantoate. 5,10-Methylenetetrahydrofolate + 3-Methyl-2-oxobutanoic acid + H2O <=> Tetrahydrofolate + 2-Dehydropantoate (R01226, EC 2.1.2.11). Catalysed by 3-methyl-2-oxobutanoate hydroxymethyltransferase: AM2010_1028.
(3) 2-Dehydropantoate <=> (R)-Pantoate. Reaction R02472. No gene is listed for this step.
(4) New starting compound: L-Aspartate => beta-Alanine. Reaction R00489. No gene is listed for this step.
(5) (R)-Pantoate + beta-Alanine => Pantothenate. ATP + (R)-Pantoate + beta-Alanine <=> AMP + Diphosphate + Pantothenate (R02473, EC 6.3.2.1). Catalysed by pantoate--beta-alanine ligase: AM2010_2112.

[Further reactions]
Pantetheine 4'-phosphate <=> Dephospho-CoA. Dephospho-CoA + H2O <=> Pantetheine 4'-phosphate + AMP (R03036, EC 3.6.1.9). Catalysed by nucleoside triphosphate diphosphatase: AM2010_958.
CoA + Apo-[acyl-carrier protein] => Acyl-carrier protein + Adenosine 3',5'-bisphosphate. CoA + Apo-[acyl-carrier protein] <=> Adenosine 3',5'-bisphosphate + Acyl-carrier protein (R01625, EC 2.7.8.7). Catalysed by holo-[acyl-carrier protein] synthase: AM2010_1387.
Pyruvate => (S)-2-Acetolactate. (S)-2-Acetolactate + CO2 <=> 2 Pyruvate (R00226, EC 2.2.1.6). Catalysed by acetolactate synthase I/II/III large subunit: AM2010_804; acetolactate synthase I/III small subunit: AM2010_803.
(S)-2-Acetolactate => (R)-2,3-Dihydroxy-3-methylbutanoate. (R)-2,3-Dihydroxy-3-methylbutanoate + NADP+ <=> (S)-2-Acetolactate + NADPH + H+ (R04439, EC 1.1.1.86). Catalysed by ketol-acid reductoisomerase: AM2010_802.
(R)-2,3-Dihydroxy-3-methylbutanoate => 3-Methyl-2-oxobutanoic acid. (R)-2,3-Dihydroxy-3-methylbutanoate <=> 3-Methyl-2-oxobutanoic acid + H2O (R04441, EC 4.2.1.9). Catalysed by dihydroxy-acid dehydratase: AM2010_1349.
Pantetheine => Pantetheine 4'-phosphate. ATP + Pantetheine <=> ADP + Pantetheine 4'-phosphate (R02971, EC 2.7.1.33). Catalysed by type III pantothenate kinase: AM2010_1292.
N-((R)-Pantothenoyl)-L-cysteine => (R)-4'-Phosphopantothenoyl-L-cysteine. ATP + N-((R)-Pantothenoyl)-L-cysteine <=> ADP + (R)-4'-Phosphopantothenoyl-L-cysteine (R04391, EC 2.7.1.33). Catalysed by type III pantothenate kinase: AM2010_1292.

Name of this pathway: Pantothenate and CoA biosynthesis - Pelagerythrobacter marensis
KEGG pathway amx00770
Class: Metabolism > Metabolism of cofactors and vitamins

[Modules complete in this genome]
Valine/isoleucine biosynthesis, pyruvate => valine / 2-oxobutanoate => isoleucine (M00019)
Coenzyme A biosynthesis, pantothenate => CoA (M00120)
